Protein biosynthesis > ribosome biogenesis > small ribosomal subunit (SSU) > SSU processome > pre-40S ribosomal subunit nuclear assembly
Asparagus officinalis, MapMan bin assignment (PLAZA 5.0)

Identifier: 17.1.3.2.1
Parent bin: Protein biosynthesis > ribosome biogenesis > small ribosomal subunit (SSU) > SSU processome
Child terms with annotated genes: Protein biosynthesis > ribosome biogenesis > small ribosomal subunit (SSU) > SSU processome > pre-40S ribosomal subunit nuclear assembly > MPP10 module (3); Protein biosynthesis > ribosome biogenesis > small ribosomal subunit (SSU) > SSU processome > pre-40S ribosomal subunit nuclear assembly > assembly factor (UTP14) (1); Protein biosynthesis > ribosome biogenesis > small ribosomal subunit (SSU) > SSU processome > pre-40S ribosomal subunit nuclear assembly > assembly factor (UTP11) (2); Protein biosynthesis > ribosome biogenesis > small ribosomal subunit (SSU) > SSU processome > pre-40S ribosomal subunit nuclear assembly > assembly factor (NOC4) (1); Protein biosynthesis > ribosome biogenesis > small ribosomal subunit (SSU) > SSU processome > pre-40S ribosomal subunit nuclear assembly > assembly factor (FAP7) (2); Protein biosynthesis > ribosome biogenesis > small ribosomal subunit (SSU) > SSU processome > pre-40S ribosomal subunit nuclear assembly > UtpA module (5); Protein biosynthesis > ribosome biogenesis > small ribosomal subunit (SSU) > SSU processome > pre-40S ribosomal subunit nuclear assembly > UtpB module (7); Protein biosynthesis > ribosome biogenesis > small ribosomal subunit (SSU) > SSU processome > pre-40S ribosomal subunit nuclear assembly > UtpC module (3); Protein biosynthesis > ribosome biogenesis > small ribosomal subunit (SSU) > SSU processome > pre-40S ribosomal subunit nuclear assembly > assembly factor (ENP1) (1); Protein biosynthesis > ribosome biogenesis > small ribosomal subunit (SSU) > SSU processome > pre-40S ribosomal subunit nuclear assembly > assembly factor (UTP2/NOP14) (1); Protein biosynthesis > ribosome biogenesis > small ribosomal subunit (SSU) > SSU processome > pre-40S ribosomal subunit nuclear assembly > assembly factor (Sof1) (1); Protein biosynthesis > ribosome biogenesis > small ribosomal subunit (SSU) > SSU processome > pre-40S ribosomal subunit nuclear assembly > assembly factor (Rrp9/YAO1) (1); Protein biosynthesis > ribosome biogenesis > small ribosomal subunit (SSU) > SSU processome > pre-40S ribosomal subunit nuclear assembly > assembly factor (RRP5) (1)

Protein biosynthesis > ribosome biogenesis > small ribosomal subunit (SSU) > SSU processome > pre-40S ribosomal subunit nuclear assembly > MPP10 module (3):
evm.TU.AsparagusV1_01.1484.V1.1, evm.TU.AsparagusV1_01.1851.V1.1, evm.TU.AsparagusV1_05.1956.V1.1

Protein biosynthesis > ribosome biogenesis > small ribosomal subunit (SSU) > SSU processome > pre-40S ribosomal subunit nuclear assembly > assembly factor (UTP14) (1):
- evm.TU.AsparagusV1_07.944.V1.1

Protein biosynthesis > ribosome biogenesis > small ribosomal subunit (SSU) > SSU processome > pre-40S ribosomal subunit nuclear assembly > assembly factor (UTP11) (2):
evm.TU.AsparagusV1_02.1979.V1.1, evm.TU.AsparagusV1_Unassigned.910.V1.1

Protein biosynthesis > ribosome biogenesis > small ribosomal subunit (SSU) > SSU processome > pre-40S ribosomal subunit nuclear assembly > assembly factor (NOC4) (1):
- evm.TU.AsparagusV1_04.430.V1.1

Protein biosynthesis > ribosome biogenesis > small ribosomal subunit (SSU) > SSU processome > pre-40S ribosomal subunit nuclear assembly > assembly factor (FAP7) (2):
evm.TU.AsparagusV1_01.2335.V1.1 evm.TU.AsparagusV1_04.1773.V1.1

Protein biosynthesis > ribosome biogenesis > small ribosomal subunit (SSU) > SSU processome > pre-40S ribosomal subunit nuclear assembly > UtpA module (5):
evm.TU.AsparagusV1_01.906.V1.1 evm.TU.AsparagusV1_04.3224.V1.1 evm.TU.AsparagusV1_05.2091.V1.1 evm.TU.AsparagusV1_07.2078.V1.1 evm.TU.AsparagusV1_10.686.V1.1

Protein biosynthesis > ribosome biogenesis > small ribosomal subunit (SSU) > SSU processome > pre-40S ribosomal subunit nuclear assembly > UtpB module (7):
- evm.TU.AsparagusV1_04.1893.V1.1
- evm.TU.AsparagusV1_05.3011.V1.1
- evm.TU.AsparagusV1_03.1172.V1.1
- evm.TU.AsparagusV1_01.2316.V1.1
- evm.TU.AsparagusV1_01.3002.V1.1
- evm.TU.AsparagusV1_09.990.V1.1
- evm.TU.AsparagusV1_05.3308.V1.1

Protein biosynthesis > ribosome biogenesis > small ribosomal subunit (SSU) > SSU processome > pre-40S ribosomal subunit nuclear assembly > UtpC module (3):
- evm.TU.AsparagusV1_09.1459.V1.1
- evm.TU.AsparagusV1_01.2903.V1.1
- evm.TU.AsparagusV1_03.2444.V1.1

Protein biosynthesis > ribosome biogenesis > small ribosomal subunit (SSU) > SSU processome > pre-40S ribosomal subunit nuclear assembly > assembly factor (ENP1) (1):
evm.TU.AsparagusV1_01.2125.V1.1

Protein biosynthesis > ribosome biogenesis > small ribosomal subunit (SSU) > SSU processome > pre-40S ribosomal subunit nuclear assembly > assembly factor (UTP2/NOP14) (1):
evm.TU.AsparagusV1_07.2524.V1.1

Protein biosynthesis > ribosome biogenesis > small ribosomal subunit (SSU) > SSU processome > pre-40S ribosomal subunit nuclear assembly > assembly factor (Sof1) (1):
evm.TU.AsparagusV1_06.1096.V1.1

Protein biosynthesis > ribosome biogenesis > small ribosomal subunit (SSU) > SSU processome > pre-40S ribosomal subunit nuclear assembly > assembly factor (Rrp9/YAO1) (1):
- evm.TU.AsparagusV1_02.227.V1.1

Protein biosynthesis > ribosome biogenesis > small ribosomal subunit (SSU) > SSU processome > pre-40S ribosomal subunit nuclear assembly > assembly factor (RRP5) (1):
evm.TU.AsparagusV1_03.1019.V1.1
